Pathway: Hypertrophic cardiomyopathy - Camelus bactrianus (Bactrian camel)
KEGG pathway cbai05410
Organism: Camelus bactrianus (Bactrian camel) (Eukaryotes > Animals > Mammals > Artiodactyla)
Genes are placed on KEGG's reference pathway by orthology. The organism may not use every step.
Class: Human Diseases > Cardiovascular disease

Interactions and regulation (reference wiring, genes placed by orthology):
Key: -> activation, -| inhibition, => induced expression, =| repressed expression, --- binding, -+- dissociation, ..> indirect effect, -/- lost interaction, ... state change.
LAMA1/LAMA2 --- DAG1
DAG1 --- DAG1
DAG1 --- DMD
DMD --- ACTG1 group (ACTG1, ACTB, 105064948 [ACTB_G1], 105075564 [ACTB_G1], 105077743 [ACTB_G1], 105080786 [ACTB_G1])
ITGB1 group (ITGB1, ITGB3, ITGB4, ITGB5, ITGB6, ITGB7, ITGB8) --- ACTG1 group
SSPN --- the complex of SGCD + SGCG/SGCZ + SGCB + SGCA/SGCE
DTNA --- the complex of SNTA1/SNTB2/SNTB1 + NOS1 + DMD
CAV3 --- NOS1
TNNC1 --- TNNI3; TNNT2
TNNT2 --- TNNI3; TPM1 group (TPM1, TPM2, TPM3, TPM4)
TNNI3 --- ACTC1
ACTC1 --- TPM1 group; MYH6/105068782 [MYH6_7]
MYH6/105068782 [MYH6_7] --- MYL3; MYL2
MYBPC3 --- MYH6/105068782 [MYH6_7]

Genes:
ACE (105069792): angiotensin-converting enzyme-like [K01283; EC 3.4.15.1]
105069838: LOW QUALITY PROTEIN: angiotensin-converting enzyme-like [K01283; EC 3.4.15.1]
105069840: angiotensin-converting enzyme-like [K01283; EC 3.4.15.1]
TNF (105074074): tumor necrosis factor [K03156]
CACNA1C (105076642): voltage-dependent L-type calcium channel subunit alpha-1C [K04850]
CACNA1D (105079596): voltage-dependent L-type calcium channel subunit alpha-1D [K04851]
CACNA1F (105079415): voltage-dependent L-type calcium channel subunit alpha-1F isoform X1 [K04853]
CACNA1S (105070011): voltage-dependent L-type calcium channel subunit alpha-1S [K04857]
CACNA2D1 (105062378): voltage-dependent calcium channel subunit alpha-2/delta-1 [K04858]
CACNA2D2 (105080307): voltage-dependent calcium channel subunit alpha-2/delta-2 [K04859]
CACNA2D3 (105079582): voltage-dependent calcium channel subunit alpha-2/delta-3 [K04860]
CACNA2D4 (105076657): LOW QUALITY PROTEIN: voltage-dependent calcium channel subunit alpha-2/delta-4 [K04861]
CACNB1 (105073272): LOW QUALITY PROTEIN: voltage-dependent L-type calcium channel subunit beta-1 [K04862]
CACNB2 (105079228): voltage-dependent L-type calcium channel subunit beta-2 isoform X1 [K04863]
CACNB3 (105076188): voltage-dependent L-type calcium channel subunit beta-3 isoform X1 [K04864]
CACNB4 (105079160): voltage-dependent L-type calcium channel subunit beta-4 [K04865]
CACNG1 (105063943): voltage-dependent calcium channel gamma-1 subunit [K04866]
CACNG2 (105073209): voltage-dependent calcium channel gamma-2 subunit [K04867]
CACNG3 (105073668): voltage-dependent calcium channel gamma-3 subunit [K04868]
CACNG4 (105063964): voltage-dependent calcium channel gamma-4 subunit [K04869]
CACNG5 (105063942): voltage-dependent calcium channel gamma-5 subunit [K04870]
CACNG6 (105074480): voltage-dependent calcium channel gamma-6 subunit [K04871]
CACNG7 (105074323): voltage-dependent calcium channel gamma-7 subunit [K04872]
CACNG8 (105074324): voltage-dependent calcium channel gamma-8 subunit [K04873]
RYR2 (105075121): ryanodine receptor 2 [K04962]
IL6 (105079801): interleukin-6 [K05405]
IGF1 (105075052): insulin-like growth factor I isoform X1 [K05459]
LAMA1 (105071469): LOW QUALITY PROTEIN: laminin subunit alpha-1 [K05637]
LAMA2 (105077423): laminin subunit alpha-2 [K05637]
105064948: actin, cytoplasmic 1-like [K05692]
ACTG1 (105065567): actin, cytoplasmic 2 [K05692]
105075564: actin, cytoplasmic 1-like [K05692]
ACTB (105077471): actin, cytoplasmic 1 [K05692]
105077743: actin, cytoplasmic 1-like [K05692]
105080786: actin, clone 302-like isoform X1 [K05692]
ITGB1 (105072468): integrin beta-1 [K05719]
SLC8A2 (105062734): sodium/calcium exchanger 2 [K05849]
SLC8A3 (105074715): sodium/calcium exchanger 3 [K05849]
SLC8A1 (105078993): sodium/calcium exchanger 1 isoform X1 [K05849]
ATP2A2 (105080703): sarcoplasmic/endoplasmic reticulum calcium ATPase 2 [K05853; EC 7.2.2.10]
ATP2A3 (105080845): sarcoplasmic/endoplasmic reticulum calcium ATPase 3 [K05853; EC 7.2.2.10]
ATP2A1 (105082851): sarcoplasmic/endoplasmic reticulum calcium ATPase 1 isoform X1 [K05853; EC 7.2.2.10]
TNNC1 (105080178): troponin C, slow skeletal and cardiac muscles [K05865]
DAG1 (105080256): dystroglycan 1 [K06265]
ITGA2B (105072547): integrin alpha-IIb [K06476]
ITGA1 (105077827): integrin alpha-1 [K06480]
ITGA2 (105077825): integrin alpha-2 [K06481]
ITGA3 (105064290): integrin alpha-3 [K06482]
ITGA4 (105072984): integrin alpha-4 [K06483]
ITGA5 (105076384): integrin alpha-5 [K06484]
ITGA6 (105073436): integrin alpha-6 isoform X1 [K06485]
ITGAV (105072910): integrin alpha-V [K06487]
ITGB3 (105069802): integrin beta-3 [K06493]
ITGB4 (105065643): LOW QUALITY PROTEIN: integrin beta-4 [K06525]
ITGA8 (105065277): integrin alpha 8 [K06584]
ITGA9 (105061821): integrin alpha-9 [K06585]
ITGA10 (105079478): integrin alpha-10 isoform X1 [K06586]
ITGA11 (105074263): integrin alpha-11 [K06587]
ITGB5 (105081644): integrin beta-5 [K06588]
ITGB6 (105081942): integrin beta-6 isoform X1 [K06589]
ITGB7 (105076376): integrin beta-7 [K06590]
ITGB8 (105078601): integrin beta-8 [K06591]
PRKAA1 (105070805): 5'-AMP-activated protein kinase catalytic subunit alpha-1 [K07198; EC 2.7.11.31]
PRKAA2 (105071667): 5'-AMP-activated protein kinase catalytic subunit alpha-2 [K07198; EC 2.7.11.31]
PRKAB2 (105079157): 5'-AMP-activated protein kinase subunit beta-2 isoform X1 [K07199]
PRKAB1 (105080553): 5'-AMP-activated protein kinase subunit beta-1 [K07199]
PRKAG3 (105064024): 5'-AMP-activated protein kinase subunit gamma-3 isoform X1 [K07200]
PRKAG2 (105067027): 5'-AMP-activated protein kinase subunit gamma-2 [K07200]
PRKAG1 (105076196): 5'-AMP-activated protein kinase subunit gamma-1 isoform X1 [K07200]
DES (105064047): desmin [K07610]
TPM3 (105068190): tropomyosin alpha-3 chain isoform X1 [K09290]
AGT (105075087): angiotensinogen [K09821]
MYL2 (105080603): myosin regulatory light chain 2, ventricular/cardiac muscle isoform [K10351]
DMD (105081023): dystrophin [K10366]
TPM1 (105080445): tropomyosin alpha-1 chain [K10373]
TPM2 (105067328): tropomyosin beta chain isoform X1 [K10374]
TPM4 (105082520): tropomyosin alpha-4 chain isoform X1 [K10375]
TNNI3 (105074354): troponin I, cardiac muscle [K12044]
TNNT2 (105070008): troponin T, cardiac muscle [K12045]
ACTC1 (105076871): actin, alpha cardiac muscle 1 [K12314]
SGCD (105080921): delta-sarcoglycan [K12563]
SGCG (105066270): gamma-sarcoglycan [K12564]
SGCA (105064244): alpha-sarcoglycan [K12565]
SGCB (105074901): beta-sarcoglycan [K12566]
TTN (105072886): LOW QUALITY PROTEIN: titin [K12567; EC 2.7.11.1]
MYBPC3 (105076447): myosin-binding protein C, cardiac-type [K12568]
EMD (105076063): emerin [K12569]
LMNA (105068133): lamin A/C [K12641]
MYL3 (105072924): myosin light chain 3 [K12749]
CAV3 (105067423): caveolin-3 [K12959]
NOS1 (105075702): nitric oxide synthase, brain [K13240; EC 1.14.13.39]
TGFB1 (105062879): transforming growth factor beta-1 [K13375]
TGFB2 (105083972): transforming growth factor beta-2 isoform X1 [K13376]
TGFB3 (105075375): LOW QUALITY PROTEIN: transforming growth factor beta-3 [K13377]
EDN1 (105061614): endothelin-1 [K16366]
105068782: myosin-7 isoform X1 [K17751]
MYH6 (105068784): myosin-6 [K17751]
SSPN (105062302): sarcospan [K22194]
SNTA1 (105073555): alpha-syntrophin [K24063]
SNTB2 (105074893): beta-syntrophin [K24064]
SNTB1 (105082903): beta-syntrophin [K24064]
DTNA (105062798): dystrobrevin alpha [K26998]
SGCE (105082880): epsilon-sarcoglycan [K27061]
SGCZ (105067647): zeta-sarcoglycan [K27062]
